Heme biosynthesis in Thalassococcus S3

Genome GCF_004216475.1 (Alphaproteobacteria); 13 of 14 orthologous groups present.

- GlnS, Glutamyl-tRNA synthetase (COG0008; EC 6.1.1.17): CFI11_RS03445 (WP_130403088.1, 443 aa), CFI11_RS10760 (WP_130405787.1, 281 aa), CFI11_RS13290 (WP_130406711.1, 466 aa)
- HemL, Glutamate-1-semialdehyde aminotransferase (COG0001; EC 5.4.3.8): CFI11_RS22235 (WP_130409668.1, 452 aa)
- HemB, Delta-aminolevulinic acid dehydratase (porphobilinogen synthase) (COG0113; EC 4.2.1.24): CFI11_RS10985 (WP_130405862.1, 332 aa)
- HemC, Porphobilinogen deaminase (COG0181; EC 2.5.1.61): CFI11_RS03815 (WP_130403225.1, 315 aa)
- HemD, Uroporphyrinogen-III synthase (COG1587; EC 4.2.1.75): CFI11_RS00185 (WP_165390144.1, 243 aa)
- HemE, Uroporphyrinogen-III decarboxylase (COG0407; EC 4.1.1.37): CFI11_RS03820 (WP_130403227.1, 348 aa)
- HemF, Coproporphyrinogen III oxidase, oxygen-dependent (COG0408; EC 1.3.3.3): CFI11_RS03800 (WP_130403218.1, 297 aa)
- HemN, Coproporphyrinogen III oxidase, SAM-dependent (COG0635; EC 1.3.98.3): CFI11_RS19940 (WP_130409115.1, 451 aa), CFI11_RS23310 (WP_130409875.1, 397 aa)
- FldA, Protoporphyrinogen IX dehydrogenase (menaquionone) (COG0716; EC 1.3.5.3): CFI11_RS21875 (WP_130409608.1, 152 aa)
- HemY, Protoporphyrinogen IX oxidase (COG1232; EC 1.3.3.4): CFI11_RS22850 (WP_130409786.1, 439 aa)
- HemJ, Protoporphyrinogen oxidase HemJ (COG1981; EC 1.3.99.-): CFI11_RS19250 (WP_130408868.1, 131 aa), CFI11_RS23345 (WP_130409882.1, 149 aa)
- HemH, Protoheme ferro-lyase (ferrochelatase) (COG0276; EC 4.99.1.1): CFI11_RS23160 (WP_130409846.1, 353 aa)
- CysG2, Siroheme synthase (precorrin-2 oxidase/ferrochelatase domain) (COG1648; EC 1.3.1.76): CFI11_RS02130 (WP_130402605.1, 467 aa), CFI11_RS09320 (WP_130405254.1, 463 aa)
Not found in this genome: HemA (COG0373)
